# Ribosome - Roseburia sp. 499
KEGG pathway roq03010
Organism: Roseburia sp. 499 (Prokaryotes > Bacteria > Clostridia > Roseburia)
Projected from a reference pathway through KEGG orthologs, so not all of it need apply to this organism.
Only part of this genome's gene assignments is listed here.
Class: Genetic Information Processing > Translation

Genes:
  rplK (BIV20_00570): large subunit ribosomal protein L11 [K02867]
  rplN (BIV20_00820): large subunit ribosomal protein L14 [K02874]
  rplP (BIV20_00805): large subunit ribosomal protein L16 [K02878]
  rplR (BIV20_00850): large subunit ribosomal protein L18 [K02881]
  rpmG (BIV20_00555): large subunit ribosomal protein L33 [K02913]
  rpmJ (BIV20_00895): large subunit ribosomal protein L36 [K02919]
  rpsL (BIV20_00615): small subunit ribosomal protein S12 [K02950]
  rpsS (BIV20_00790): small subunit ribosomal protein S19 [K02965]
  rpsB (BIV20_06820): small subunit ribosomal protein S2 [K02967]
  rpsG (BIV20_00620): small subunit ribosomal protein S7 [K02992]
  rpsI (BIV20_01525): small subunit ribosomal protein S9 [K02996]
